alpha-Linolenic acid metabolism in Nematostella vectensis
Subsystem of Path2Models BMID000000140638, a genome-scale metabolic model of Nematostella vectensis. It holds 5 reactions and 14 genes.
The model assigns no subsystems; reactions are grouped by the KEGG pathway of their KEGG reaction, so a group may be only a fragment of its pathway. Arrows are two-way because the pipeline did not curate directions.

1. R07896 (MNXR60557_i), EC 1.3.3.6
   FADH2 + OPC4-trans-2-enoyl-CoA <-> OPC4-CoA + FAD  (intracellular)
   Genes: NEMVE_v1g170851 or NEMVE_v1g235541 or NEMVE_v1g237514

2. R07892 (MNXR60556_i), EC 1.3.3.6
   FADH2 + OPC6-trans-2-enoyl-CoA <-> OPC6-CoA + FAD  (intracellular)
   Genes: NEMVE_v1g170851 or NEMVE_v1g235541 or NEMVE_v1g237514

3. R07888 (MNXR60555_i), EC 1.3.3.6
   FADH2 + OPC8-trans-2-enoyl-CoA <-> OPC8-CoA + FAD  (intracellular)
   Genes: NEMVE_v1g170851 or NEMVE_v1g235541 or NEMVE_v1g237514

4. R07859 (MNXR48832_i), EC 3.1.1.4
   alpha-linolenate + 1-acylglycerophosphocholine <-> a 1,2-diacyl-sn-glycero-3-phosphocholine + H2O  (intracellular)
   Genes: NEMVE_v1g105508 or NEMVE_v1g106424 or NEMVE_v1g106450 or NEMVE_v1g131395 or NEMVE_v1g199410 or NEMVE_v1g245338 or NEMVE_v1g246390 or NEMVE_v1g29089 or NEMVE_v1g39271 or NEMVE_v1g67930 or NEMVE_v1g94443

5. R07860 (MNXR60536_i), EC 3.1.1.32
   2-acylglycerophosphocholine + alpha-linolenate <-> a 1,2-diacyl-sn-glycero-3-phosphocholine + H2O  (intracellular)
   Genes: NEMVE_v1g105508 or NEMVE_v1g106424 or NEMVE_v1g106450 or NEMVE_v1g131395 or NEMVE_v1g199410 or NEMVE_v1g245338 or NEMVE_v1g246390 or NEMVE_v1g29089 or NEMVE_v1g39271 or NEMVE_v1g67930 or NEMVE_v1g94443